Organism: Tripterygium wilfordii
Source: MapMan bin assignment (PLAZA 5.0)

Component VPS51/UNH (1):
TWI36G0074

Component VPS52/POK (1):
TWI12G0377

Component VPS53/HIT1 (2):
TWI77G0821, TWI74G0249

Component VPS54 (2):
TWI15G0246 TWI38G1754

Component Syndetin-like (1):
TWI75G0197

MapMan bin: Vesicle trafficking > post-Golgi trafficking > vesicle tethering > GARP/EARP complexes
Identifier: 22.3.4.8
Parent bin: Vesicle trafficking > post-Golgi trafficking > vesicle tethering
Child terms with annotated genes: Vesicle trafficking > post-Golgi trafficking > vesicle tethering > GARP/EARP complexes > component VPS51/UNH (1); Vesicle trafficking > post-Golgi trafficking > vesicle tethering > GARP/EARP complexes > component VPS52/POK (1); Vesicle trafficking > post-Golgi trafficking > vesicle tethering > GARP/EARP complexes > component VPS53/HIT1 (2); Vesicle trafficking > post-Golgi trafficking > vesicle tethering > GARP/EARP complexes > GARP-specific component VPS54 (2); Vesicle trafficking > post-Golgi trafficking > vesicle tethering > GARP/EARP complexes > EARP-specific component Syndetin-like (1)
